Pathway: Exopolysaccharide biosynthesis - Thalassiosira pseudonana
KEGG pathway tps00543
Organism: Thalassiosira pseudonana (Eukaryotes > Protists > Stramenopiles > Diatoms)
Genes are placed on KEGG's reference pathway by orthology. The organism may not use every step.
Class: Metabolism > Glycan biosynthesis and metabolism

Genes
- SAT1 (THAPSDRAFT_16842): serine acetyl transferase [K00640; EC 2.3.1.30]
- THAPSDRAFT_270332: predicted protein [K00640; EC 2.3.1.30]
- SAT2 (THAPSDRAFT_31984): serine acetyltransferase [K00640; EC 2.3.1.30]
